Glycine, serine and threonine metabolism in unclassified Ruminococcaceae (metagenomic species pangenome msp_1013)
Subsystem of Gut microbiome atlas model msp_1013, a genome-scale metabolic model of unclassified Ruminococcaceae (metagenomic species pangenome msp_1013). It holds 17 reactions.
The model file names no subsystems; reactions are grouped by the subsystem or pathway that their identifiers have in BiGG, VMH, KEGG or MetaCyc, so a group may be only a fragment of its pathway.

reaction | equation | compartment | EC | gene rule | PMID
rxn00337: ATP:L-aspartate 4-phosphotransferase | ATP + L-Aspartate + H+ <-> ADP + 4-Phospho-L-aspartate | cytosol | 2.7.2.4 | - | -
rxn01643: L-Aspartate-4-semialdehyde:NADP+ oxidoreductase (phosphorylating) | NADP + Phosphate + L-Aspartate4-semialdehyde <-> NADPH + 4-Phospho-L-aspartate | cytosol | 1.2.1.11 | - | -
rxn00433: Sarcosine:oxygen oxidoreductase (demethylating) | H2O + O2 + Sarcosine -> H2O2 + Glycine + Formaldehyde | cytosol | 1.5.3.1 | - | -
rxn00275: Glycine:2-oxoglutarate aminotransferase | 2-Oxoglutarate + Glycine <-> L-Glutamate + Glyoxalate | cytosol | 2.6.1.4 | - | -
rxn02914: 3-Phosphoserine:2-oxoglutarate aminotransferase | 2-Oxoglutarate + phosphoserine <-> L-Glutamate + 3-Phosphonooxypyruvate | cytosol | 2.6.1.52 | - | -
rxn04786: L-2,4-diaminobutyrate:2-oxoglutarate 4-aminotransferase | L-Glutamate + L-Aspartate4-semialdehyde <-> 2-Oxoglutarate + L-2,4-Diaminobutyrate | cytosol | 2.6.1.76 | - | -
rxn07465: L-2,4-diaminobutanoate carboxy-lyase | H+ + L-2,4-Diaminobutyrate -> CO2 + 1,3-Propanediamine | cytosol | 4.1.1.86 | - | -
rxn01101: 3-Phospho-D-glycerate:NAD+ 2-oxidoreductase | NADH + H+ + 3-Phosphonooxypyruvate -> NAD + 3-Phosphoglycerate | cytosol | 1.1.1.95 | - | -
rxn00541: L-Threonine acetaldehyde-lyase | Glycine + Acetaldehyde -> L-Threonine | cytosol | 4.1.2.5 | - | -
rxn00692: 5,10-Methylenetetrahydrofolate:glycine hydroxymethyltransferase | H2O + Glycine + 5-10-Methylenetetrahydrofolate <-> L-Serine + Tetrahydrofolate | cytosol | 2.1.2.1 | - | -
rxn00165: L-serine ammonia-lyase | L-Serine -> NH3 + Pyruvate | cytosol | 4.2.1.13, 4.3.1.15, 4.3.1.17, 4.3.1.19 | - | -
rxn01964: L-Serine hydro-lyase (adding indoleglycerol-phosphate) | L-Serine + Indoleglycerol phosphate -> H2O + L-Tryptophan + Glyceraldehyde3-phosphate | cytosol | 4.2.1.20 | - | -
rxn00742: L-Cystathionine Lysteine-lyase (deaminating) | H2O + Cystathionine <-> NH3 + L-Cysteine + 2-Oxobutyrate | cytosol | 4.4.1.1 | - | -
rxn01068: L-Threonine:NAD+ oxidoreductase | NADH + H+ + L-2-Amino-acetoacetate -> NAD + L-Threonine | cytosol | 1.1.1.103 | - | -
rxn01300: ATP:L-homoserine O-phosphotransferase | ATP + L-Homoserine -> ADP + O-Phospho-L-homoserine | cytosol | 2.7.1.39 | - | -
rxn01069: O-Phospho-L-homoserine phospho-lyase (adding water) | H2O + O-Phospho-L-homoserine -> Phosphate + H+ + L-Threonine | cytosol | 4.2.3.1, 4.2.99.2 | - | -
rxn04142: L-Allothreonine acetaldehyde-lyase | L-Allothreonine -> Glycine + Acetaldehyde | cytosol | 4.1.2.5 | - | -